External stimuli response > light > red/far red light > substrate adaptor module of CUL4-DDB1 ubiquitin ligase complex > regulator component SPA
Helianthus annuus, MapMan bin assignment (PLAZA 5.0)

Identifier: 26.1.1.3.2
Parent bin: External stimuli response > light > red/far red light > substrate adaptor module of CUL4-DDB1 ubiquitin ligase complex

Genes assigned to this bin (5):
HanXRQChr03g0085121, HanXRQChr10g0292671, HanXRQChr11g0353071, HanXRQChr12g0364241, HanXRQChr15g0494631
